Pathway: primary hyperoxaluria type 2 pathway
Species: Sus scrofa
Database: Rat Genome Database Pathway Ontology annotations
Description: Hyperoxaluria results from alteration in the glyoxylate metabolic pathway. Type 2 is due to mutations in the glyoxylate reductase/hydroxypyruvate reductase (GRHPR) enzyme.
Identifier: PW:0001783
Synonyms: primary hyperoxaluria type 2 disease pathway
Parent terms: is a primary hyperoxaluria pathway
Evidence codes: ISO sequence orthology

Genes annotated directly: ISO from SMPDB (21):
HAGH PDHB ACSS2 PC PKLR MDH1 DLD ACOT12 GRHPR ME1 ACACA ACYP1 GLO1 AKR1B1 ACAT1 ALDH2 LDHD PDHA1 ME2 PCK1 DLAT
